Organism: Rattus norvegicus (translated from human by orthology)

Regulation collected from pathway and interaction resources:
- A0A0G2JSI8 regulates transcription of [this gene product] [HTRIdb; PMID 20610535]
- Phosphorylation at Thr202 by Taok3 [PhosphoSite]
- Binding partners, no direction known: Dmtn [HPRD, SPIKE; PMID 16169070]

Target: Dync1li2
Identifier: Q62698
Protein name: Cytoplasmic dynein 1 light intermediate chain 2